Folate transport and metabolism - Paenibacillus lutimineralis
KEGG pathway plut04981
Organism: Paenibacillus lutimineralis (Prokaryotes > Bacteria > Bacilli > Paenibacillus)
Derived from the reference map by orthology, which does not show that the pathway is active here.
Class: Organismal Systems > Digestive system

## Genes
EI981_06260: 5-formyltetrahydrofolate cyclo-ligase [K01934; EC 6.3.3.2]
EI981_11505: dihydrofolate reductase [K00287; EC 1.5.1.3]
EI981_15595: serine hydroxymethyltransferase [K00600; EC 2.1.2.1]
EI981_19170: serine hydroxymethyltransferase [K00600; EC 2.1.2.1]
EI981_26640: serine hydroxymethyltransferase [K00600; EC 2.1.2.1]
EI981_11500: thymidylate synthase [K00560; EC 2.1.1.45]
metH (EI981_11275): methionine synthase [K00548; EC 2.1.1.13]
